Organism: Rattus norvegicus (translated from human by orthology)
Evidence: text mining, prediction, high-throughput screens or automatic expansion of pathway diagrams; not curated as such by hand

Text-mined or predicted regulation:
Phosphorylation at Ser136 by Cdk2 [KEA; PMID 17570479]

Target: Rbm39
Identifier: Q5BJP4